MapMan bin: RNA processing > RNA modification > mRNA methylation > adenosine N6-methylation > adenosine N6-methyltransferase complex > regulatory component FIP37
Species: Durio zibethinus
Database: MapMan bin assignment (PLAZA 5.0)
Identifier: 16.5.8.1.1.3
Parent bin: RNA processing > RNA modification > mRNA methylation > adenosine N6-methylation > adenosine N6-methyltransferase complex

Genes assigned to this bin (2):
- Duzib205G1696
- Duzib068G1143
